EMBL GEMs Neptunomonas phycophila CECT 8716: Valine, leucine and isoleucine degradation
Organism: Neptunomonas phycophila CECT 8716
5 reactions and 2 genes.
The model file names no subsystems; reactions are grouped by the subsystem or pathway that their identifiers have in BiGG, VMH, KEGG or MetaCyc, so a group may be only a fragment of its pathway.

- H2O + 2-Methylprop-2-enoyl-CoA => (S)-3-Hydroxyisobutyryl-CoA in the cytosol. 3-hydroxyacyl-CoA dehydratase (3-hydroxyisobutyryl-CoA) (mitochondria) (EC 4.2.1.17), no gene assigned.
- H2O + Trans-2-Methylbut-2-enoyl-CoA <=> (S)-3-Hydroxy-2-methylbutyryl-CoA in the cytosol. 2 Methylprop 2 enoyl CoA  2 Methylbut 2 enoyl CoA (EC 4.2.1.17), encoded by WP_075173732.1.
- NAD+ + (S)-3-Hydroxy-2-methylbutyryl-CoA <=> H+ + NADH + 2-Methyl-3-acetoacetyl-CoA in the cytosol. 3 hydroxyacyl CoA dehydrogenase  2 Methylacetoacetyl CoA (EC 1.1.1.35), no gene assigned.
- CoA + 2-Methyl-3-acetoacetyl-CoA => Acetyl-CoA + Propanoyl-CoA in the cytosol. 2-Methylacetyl-CoA thiolase (EC 2.3.1.9), encoded by FLM49_RS15230.
- (S)-3-Methyl-2-oxopentanoate + CoA + NAD+ => CO2 + NADH + 2-Methylbutanoyl-CoA in the cytosol. 2-oxoisovalerate dehydrogenase (acylating; 3-methyl-2-oxopentanoate) (EC 1.2.1.25), no gene assigned.